One subsystem of ecModel (Yeast-Species-GEMs, ec_Saccharomyces_cerevisiae_GEM), a genome-scale metabolic model of Saccharomyces cerevisiae S288C: 809 reactions and 31 genes (part 2 of 7).

- triglyceride (1-16:1, 2-16:1, 3-18:1) [endoplasmic reticulum membrane] + 1-acylglycerophosphoethanolamine (18:0) [endoplasmic reticulum membrane] + 0.080221 prot_P40345 [cytoplasm] → diglyceride (1-16:1, 2-16:1) [endoplasmic reticulum membrane] + phosphatidylethanolamine (1-18:0, 2-18:1) [endoplasmic reticulum membrane]. PE (1-18:0, 2-18:1) diacylglycerol (1-16:1, 2-16:1) acyltransferase, ER membrane (reversible) (No1), encoded by LRO1.
- diglyceride (1-16:1, 2-16:1) [endoplasmic reticulum membrane] + phosphatidylethanolamine (1-18:0, 2-18:1) [endoplasmic reticulum membrane] + 0.080221 prot_P40345 [cytoplasm] → triglyceride (1-16:1, 2-16:1, 3-18:1) [endoplasmic reticulum membrane] + 1-acylglycerophosphoethanolamine (18:0) [endoplasmic reticulum membrane]. PE (1-18:0, 2-18:1) diacylglycerol (1-16:1, 2-16:1) acyltransferase, ER membrane (No1), encoded by LRO1.
- triglyceride (1-16:1, 2-16:1, 3-18:1) [endoplasmic reticulum membrane] + 1-acylglycerophosphoethanolamine (18:1) [endoplasmic reticulum membrane] + 0.080221 prot_P40345 [cytoplasm] → diglyceride (1-16:1, 2-16:1) [endoplasmic reticulum membrane] + phosphatidylethanolamine (1-18:1, 2-18:1) [endoplasmic reticulum membrane]. PE (1-18:1, 2-18:1) diacylglycerol (1-16:1, 2-16:1) acyltransferase, ER membrane (reversible) (No1), encoded by LRO1.
- diglyceride (1-16:1, 2-16:1) [endoplasmic reticulum membrane] + phosphatidylethanolamine (1-18:1, 2-18:1) [endoplasmic reticulum membrane] + 0.080221 prot_P40345 [cytoplasm] → triglyceride (1-16:1, 2-16:1, 3-18:1) [endoplasmic reticulum membrane] + 1-acylglycerophosphoethanolamine (18:1) [endoplasmic reticulum membrane]. PE (1-18:1, 2-18:1) diacylglycerol (1-16:1, 2-16:1) acyltransferase, ER membrane (No1), encoded by LRO1.
- triglyceride (1-16:1, 2-16:1, 3-18:1) [endoplasmic reticulum membrane] + 1-acylglycerophosphocholine (16:0) [endoplasmic reticulum membrane] + 0.080221 prot_P40345 [cytoplasm] → diglyceride (1-16:1, 2-16:1) [endoplasmic reticulum membrane] + phosphatidylcholine (1-16:0, 2-18:1) [endoplasmic reticulum membrane]. PC (1-16:0, 2-18:1) diacylglycerol (1-16:1, 2-16:1) acyltransferase, ER membrane (reversible) (No1), encoded by LRO1.
- diglyceride (1-16:1, 2-16:1) [endoplasmic reticulum membrane] + phosphatidylcholine (1-16:0, 2-16:1) [endoplasmic reticulum membrane] + 0.080221 prot_P40345 [cytoplasm] → triglyceride (1-16:1, 2-16:1, 3-16:1) [endoplasmic reticulum membrane] + 1-acylglycerophosphocholine (16:0) [endoplasmic reticulum membrane]. PC (1-16:0, 2-16:1) diacylglycerol (1-16:1, 2-16:1) acyltransferase, ER membrane (No1), encoded by LRO1.
- triglyceride (1-16:1, 2-16:1, 3-16:1) [endoplasmic reticulum membrane] + 1-acylglycerophosphocholine (16:1) [endoplasmic reticulum membrane] + 0.080221 prot_P40345 [cytoplasm] → diglyceride (1-16:1, 2-16:1) [endoplasmic reticulum membrane] + phosphatidylcholine (1-16:1, 2-16:1) [endoplasmic reticulum membrane]. PC (1-16:1, 2-16:1) diacylglycerol (1-16:1, 2-16:1) acyltransferase, ER membrane (reversible) (No1), encoded by LRO1.
- diglyceride (1-16:1, 2-16:1) [endoplasmic reticulum membrane] + phosphatidylcholine (1-16:1, 2-16:1) [endoplasmic reticulum membrane] + 0.080221 prot_P40345 [cytoplasm] → triglyceride (1-16:1, 2-16:1, 3-16:1) [endoplasmic reticulum membrane] + 1-acylglycerophosphocholine (16:1) [endoplasmic reticulum membrane]. PC (1-16:1, 2-16:1) diacylglycerol (1-16:1, 2-16:1) acyltransferase, ER membrane (No1), encoded by LRO1.
- triglyceride (1-16:1, 2-16:1, 3-16:1) [endoplasmic reticulum membrane] + 1-acylglycerophosphocholine (18:1) [endoplasmic reticulum membrane] + 0.080221 prot_P40345 [cytoplasm] → diglyceride (1-16:1, 2-16:1) [endoplasmic reticulum membrane] + phosphatidylcholine (1-18:1, 2-16:1) [endoplasmic reticulum membrane]. PC (1-18:1, 2-16:1) diacylglycerol (1-16:1, 2-16:1) acyltransferase, ER membrane (reversible) (No1), encoded by LRO1.
- diglyceride (1-16:1, 2-16:1) [endoplasmic reticulum membrane] + phosphatidylcholine (1-18:0, 2-16:1) [endoplasmic reticulum membrane] + 0.080221 prot_P40345 [cytoplasm] → triglyceride (1-16:1, 2-16:1, 3-16:1) [endoplasmic reticulum membrane] + 1-acylglycerophosphocholine (18:0) [endoplasmic reticulum membrane]. PC (1-18:0, 2-16:1) diacylglycerol (1-16:1, 2-16:1) acyltransferase, ER membrane (No1), encoded by LRO1.
- triglyceride (1-16:1, 2-16:1, 3-18:1) [endoplasmic reticulum membrane] + 1-acylglycerophosphocholine (18:0) [endoplasmic reticulum membrane] + 0.080221 prot_P40345 [cytoplasm] → diglyceride (1-16:1, 2-16:1) [endoplasmic reticulum membrane] + phosphatidylcholine (1-18:0, 2-18:1) [endoplasmic reticulum membrane]. PC (1-18:0, 2-18:1) diacylglycerol (1-16:1, 2-16:1) acyltransferase, ER membrane (reversible) (No1), encoded by LRO1.
- diglyceride (1-16:1, 2-16:1) [endoplasmic reticulum membrane] + phosphatidylcholine (1-18:1, 2-16:1) [endoplasmic reticulum membrane] + 0.080221 prot_P40345 [cytoplasm] → triglyceride (1-16:1, 2-16:1, 3-16:1) [endoplasmic reticulum membrane] + 1-acylglycerophosphocholine (18:1) [endoplasmic reticulum membrane]. PC (1-18:1, 2-16:1) diacylglycerol (1-16:1, 2-16:1) acyltransferase, ER membrane (No1), encoded by LRO1.
- triglyceride (1-16:1, 2-16:1, 3-18:1) [endoplasmic reticulum membrane] + 1-acylglycerophosphocholine (18:1) [endoplasmic reticulum membrane] + 0.080221 prot_P40345 [cytoplasm] → diglyceride (1-16:1, 2-16:1) [endoplasmic reticulum membrane] + phosphatidylcholine (1-18:1, 2-18:1) [endoplasmic reticulum membrane]. PC (1-18:1, 2-18:1) diacylglycerol (1-16:1, 2-16:1) acyltransferase, ER membrane (reversible) (No1), encoded by LRO1.
- diglyceride (1-16:1, 2-16:1) [endoplasmic reticulum membrane] + phosphatidylcholine (1-16:0, 2-18:1) [endoplasmic reticulum membrane] + 0.080221 prot_P40345 [cytoplasm] → triglyceride (1-16:1, 2-16:1, 3-18:1) [endoplasmic reticulum membrane] + 1-acylglycerophosphocholine (16:0) [endoplasmic reticulum membrane]. PC (1-16:0, 2-18:1) diacylglycerol (1-16:1, 2-16:1) acyltransferase, ER membrane (No1), encoded by LRO1.
- triglyceride (1-16:1, 2-16:1, 3-18:1) [endoplasmic reticulum membrane] + 1-acylglycerophosphocholine (16:1) [endoplasmic reticulum membrane] + 0.080221 prot_P40345 [cytoplasm] → diglyceride (1-16:1, 2-16:1) [endoplasmic reticulum membrane] + phosphatidylcholine (1-16:1, 2-18:1) [endoplasmic reticulum membrane]. PC (1-16:1, 2-18:1) diacylglycerol (1-16:1, 2-16:1) acyltransferase, ER membrane (reversible) (No1), encoded by LRO1.
- diglyceride (1-16:1, 2-16:1) [endoplasmic reticulum membrane] + phosphatidylcholine (1-16:1, 2-18:1) [endoplasmic reticulum membrane] + 0.080221 prot_P40345 [cytoplasm] → triglyceride (1-16:1, 2-16:1, 3-18:1) [endoplasmic reticulum membrane] + 1-acylglycerophosphocholine (16:1) [endoplasmic reticulum membrane]. PC (1-16:1, 2-18:1) diacylglycerol (1-16:1, 2-16:1) acyltransferase, ER membrane (No1), encoded by LRO1.
- triglyceride (1-18:0, 2-16:1, 3-16:1) [endoplasmic reticulum membrane] + 1-acylglycerophosphocholine (16:1) [endoplasmic reticulum membrane] + 0.080221 prot_P40345 [cytoplasm] → diglyceride (1-18:0, 2-16:1) [endoplasmic reticulum membrane] + phosphatidylcholine (1-16:1, 2-16:1) [endoplasmic reticulum membrane]. PC (1-16:1, 2-16:1) diacylglycerol (1-18:0, 2-16:1) acyltransferase, ER membrane (reversible) (No1), encoded by LRO1.
- palmitoyl-CoA + diglyceride (1-18:0, 2-16:1) → pmet_r_2372 in the endoplasmic reticulum membrane. diacylglycerol acyltransferase (1-18:0, 2-16:1, 3-16:0), ER membrane (arm), encoded by ARE1 or ARE2 or DGA1.
- 2.69e-08 prot_P25628 [cytoplasm] + pmet_r_2372 [endoplasmic reticulum membrane] → CoA [endoplasmic reticulum membrane] + triglyceride (1-18:0, 2-16:1, 3-16:0) [endoplasmic reticulum membrane]. diacylglycerol acyltransferase (1-18:0, 2-16:1, 3-16:0), ER membrane (No1), encoded by ARE1.
- 2.69e-08 prot_P53629 [cytoplasm] + pmet_r_2372 [endoplasmic reticulum membrane] → CoA [endoplasmic reticulum membrane] + triglyceride (1-18:0, 2-16:1, 3-16:0) [endoplasmic reticulum membrane]. diacylglycerol acyltransferase (1-18:0, 2-16:1, 3-16:0), ER membrane (No2), encoded by ARE2.
- 0.00032051 prot_Q08650 [cytoplasm] + pmet_r_2372 [endoplasmic reticulum membrane] → CoA [endoplasmic reticulum membrane] + triglyceride (1-18:0, 2-16:1, 3-16:0) [endoplasmic reticulum membrane]. diacylglycerol acyltransferase (1-18:0, 2-16:1, 3-16:0), ER membrane (No3), encoded by DGA1.
- palmitoleoyl-CoA(4-) + diglyceride (1-18:0, 2-16:1) → pmet_r_2380 in the endoplasmic reticulum membrane. diacylglycerol acyltransferase (1-18:0, 2-16:1, 3-16:1), ER membrane (arm), encoded by ARE1 or ARE2 or DGA1.
- 2.69e-08 prot_P25628 [cytoplasm] + pmet_r_2380 [endoplasmic reticulum membrane] → CoA [endoplasmic reticulum membrane] + triglyceride (1-18:0, 2-16:1, 3-16:1) [endoplasmic reticulum membrane]. diacylglycerol acyltransferase (1-18:0, 2-16:1, 3-16:1), ER membrane (No1), encoded by ARE1.
- triglyceride (1-18:0, 2-16:1, 3-16:1) [endoplasmic reticulum membrane] + 1-acylglycerophosphoethanolamine (16:0) [endoplasmic reticulum membrane] + 0.080221 prot_P40345 [cytoplasm] → diglyceride (1-18:0, 2-16:1) [endoplasmic reticulum membrane] + phosphatidylethanolamine (1-16:0, 2-16:1) [endoplasmic reticulum membrane]. PE (1-16:0, 2-16:1) diacylglycerol (1-18:0, 2-16:1) acyltransferase, ER membrane (reversible) (No1), encoded by LRO1.
- stearoyl-CoA + diglyceride (1-18:0, 2-16:1) → pmet_r_2388 in the endoplasmic reticulum membrane. diacylglycerol acyltransferase (1-18:0, 2-16:1, 3-18:0), ER membrane (arm), encoded by ARE1 or ARE2 or DGA1.
- 2.69e-08 prot_P25628 [cytoplasm] + pmet_r_2388 [endoplasmic reticulum membrane] → CoA [endoplasmic reticulum membrane] + triglyceride (1-18:0, 2-16:1, 3-18:0) [endoplasmic reticulum membrane]. diacylglycerol acyltransferase (1-18:0, 2-16:1, 3-18:0), ER membrane (No1), encoded by ARE1.
- 2.69e-08 prot_P53629 [cytoplasm] + pmet_r_2388 [endoplasmic reticulum membrane] → CoA [endoplasmic reticulum membrane] + triglyceride (1-18:0, 2-16:1, 3-18:0) [endoplasmic reticulum membrane]. diacylglycerol acyltransferase (1-18:0, 2-16:1, 3-18:0), ER membrane (No2), encoded by ARE2.
- 0.00032051 prot_Q08650 [cytoplasm] + pmet_r_2388 [endoplasmic reticulum membrane] → CoA [endoplasmic reticulum membrane] + triglyceride (1-18:0, 2-16:1, 3-18:0) [endoplasmic reticulum membrane]. diacylglycerol acyltransferase (1-18:0, 2-16:1, 3-18:0), ER membrane (No3), encoded by DGA1.
- oleoyl-CoA + diglyceride (1-18:0, 2-16:1) → pmet_r_2396 in the endoplasmic reticulum membrane. diacylglycerol acyltransferase (1-18:0, 2-16:1, 3-18:1), ER membrane (arm), encoded by ARE1 or ARE2 or DGA1.
- 2.69e-08 prot_P25628 [cytoplasm] + pmet_r_2396 [endoplasmic reticulum membrane] → CoA [endoplasmic reticulum membrane] + triglyceride (1-18:0, 2-16:1, 3-18:1) [endoplasmic reticulum membrane]. diacylglycerol acyltransferase (1-18:0, 2-16:1, 3-18:1), ER membrane (No1), encoded by ARE1.
- triglyceride (1-18:0, 2-16:1, 3-18:1) [endoplasmic reticulum membrane] + 1-acylglycerophosphoethanolamine (16:0) [endoplasmic reticulum membrane] + 0.080221 prot_P40345 [cytoplasm] → diglyceride (1-18:0, 2-16:1) [endoplasmic reticulum membrane] + phosphatidylethanolamine (1-16:0, 2-18:1) [endoplasmic reticulum membrane]. PE (1-16:0, 2-18:1) diacylglycerol (1-18:0, 2-16:1) acyltransferase, ER membrane (reversible) (No1), encoded by LRO1.
- diglyceride (1-18:0, 2-16:1) [endoplasmic reticulum membrane] + phosphatidylethanolamine (1-16:0, 2-16:1) [endoplasmic reticulum membrane] + 0.080221 prot_P40345 [cytoplasm] → triglyceride (1-18:0, 2-16:1, 3-16:1) [endoplasmic reticulum membrane] + 1-acylglycerophosphoethanolamine (16:0) [endoplasmic reticulum membrane]. PE (1-16:0, 2-16:1) diacylglycerol (1-18:0, 2-16:1) acyltransferase, ER membrane (No1), encoded by LRO1.
- triglyceride (1-18:0, 2-16:1, 3-16:1) [endoplasmic reticulum membrane] + 1-acylglycerophosphoethanolamine (16:1) [endoplasmic reticulum membrane] + 0.080221 prot_P40345 [cytoplasm] → diglyceride (1-18:0, 2-16:1) [endoplasmic reticulum membrane] + phosphatidylethanolamine (1-16:1, 2-16:1) [endoplasmic reticulum membrane]. PE (1-16:1, 2-16:1) diacylglycerol (1-18:0, 2-16:1) acyltransferase, ER membrane (reversible) (No1), encoded by LRO1.
- diglyceride (1-18:0, 2-16:1) [endoplasmic reticulum membrane] + phosphatidylethanolamine (1-16:1, 2-16:1) [endoplasmic reticulum membrane] + 0.080221 prot_P40345 [cytoplasm] → triglyceride (1-18:0, 2-16:1, 3-16:1) [endoplasmic reticulum membrane] + 1-acylglycerophosphoethanolamine (16:1) [endoplasmic reticulum membrane]. PE (1-16:1, 2-16:1) diacylglycerol (1-18:0, 2-16:1) acyltransferase, ER membrane (No1), encoded by LRO1.
- triglyceride (1-18:0, 2-16:1, 3-16:1) [endoplasmic reticulum membrane] + 1-acylglycerophosphoethanolamine (18:0) [endoplasmic reticulum membrane] + 0.080221 prot_P40345 [cytoplasm] → diglyceride (1-18:0, 2-16:1) [endoplasmic reticulum membrane] + phosphatidylethanolamine (1-18:0, 2-16:1) [endoplasmic reticulum membrane]. PE (1-18:0, 2-16:1) diacylglycerol (1-18:0, 2-16:1) acyltransferase, ER membrane (reversible) (No1), encoded by LRO1.
- diglyceride (1-18:0, 2-16:1) [endoplasmic reticulum membrane] + phosphatidylethanolamine (1-18:0, 2-16:1) [endoplasmic reticulum membrane] + 0.080221 prot_P40345 [cytoplasm] → triglyceride (1-18:0, 2-16:1, 3-16:1) [endoplasmic reticulum membrane] + 1-acylglycerophosphoethanolamine (18:0) [endoplasmic reticulum membrane]. PE (1-18:0, 2-16:1) diacylglycerol (1-18:0, 2-16:1) acyltransferase, ER membrane (No1), encoded by LRO1.
- triglyceride (1-18:0, 2-16:1, 3-16:1) [endoplasmic reticulum membrane] + 1-acylglycerophosphoethanolamine (18:1) [endoplasmic reticulum membrane] + 0.080221 prot_P40345 [cytoplasm] → diglyceride (1-18:0, 2-16:1) [endoplasmic reticulum membrane] + phosphatidylethanolamine (1-18:1, 2-16:1) [endoplasmic reticulum membrane]. PE (1-18:1, 2-16:1) diacylglycerol (1-18:0, 2-16:1) acyltransferase, ER membrane (reversible) (No1), encoded by LRO1.
- diglyceride (1-18:0, 2-16:1) [endoplasmic reticulum membrane] + phosphatidylethanolamine (1-18:1, 2-16:1) [endoplasmic reticulum membrane] + 0.080221 prot_P40345 [cytoplasm] → triglyceride (1-18:0, 2-16:1, 3-16:1) [endoplasmic reticulum membrane] + 1-acylglycerophosphoethanolamine (18:1) [endoplasmic reticulum membrane]. PE (1-18:1, 2-16:1) diacylglycerol (1-18:0, 2-16:1) acyltransferase, ER membrane (No1), encoded by LRO1.
- triglyceride (1-18:0, 2-16:1, 3-16:1) [endoplasmic reticulum membrane] + 1-acylglycerophosphocholine (16:0) [endoplasmic reticulum membrane] + 0.080221 prot_P40345 [cytoplasm] → diglyceride (1-18:0, 2-16:1) [endoplasmic reticulum membrane] + phosphatidylcholine (1-16:0, 2-16:1) [endoplasmic reticulum membrane]. PC (1-16:0, 2-16:1) diacylglycerol (1-18:0, 2-16:1) acyltransferase, ER membrane (reversible) (No1), encoded by LRO1.
- diglyceride (1-18:0, 2-16:1) [endoplasmic reticulum membrane] + phosphatidylethanolamine (1-16:0, 2-18:1) [endoplasmic reticulum membrane] + 0.080221 prot_P40345 [cytoplasm] → triglyceride (1-18:0, 2-16:1, 3-18:1) [endoplasmic reticulum membrane] + 1-acylglycerophosphoethanolamine (16:0) [endoplasmic reticulum membrane]. PE (1-16:0, 2-18:1) diacylglycerol (1-18:0, 2-16:1) acyltransferase, ER membrane (No1), encoded by LRO1.
- triglyceride (1-18:0, 2-16:1, 3-18:1) [endoplasmic reticulum membrane] + 1-acylglycerophosphoethanolamine (16:1) [endoplasmic reticulum membrane] + 0.080221 prot_P40345 [cytoplasm] → diglyceride (1-18:0, 2-16:1) [endoplasmic reticulum membrane] + phosphatidylethanolamine (1-16:1, 2-18:1) [endoplasmic reticulum membrane]. PE (1-16:1, 2-18:1) diacylglycerol (1-18:0, 2-16:1) acyltransferase, ER membrane (reversible) (No1), encoded by LRO1.
- diglyceride (1-18:0, 2-16:1) [endoplasmic reticulum membrane] + phosphatidylethanolamine (1-16:1, 2-18:1) [endoplasmic reticulum membrane] + 0.080221 prot_P40345 [cytoplasm] → triglyceride (1-18:0, 2-16:1, 3-18:1) [endoplasmic reticulum membrane] + 1-acylglycerophosphoethanolamine (16:1) [endoplasmic reticulum membrane]. PE (1-16:1, 2-18:1) diacylglycerol (1-18:0, 2-16:1) acyltransferase, ER membrane (No1), encoded by LRO1.
- triglyceride (1-18:0, 2-16:1, 3-18:1) [endoplasmic reticulum membrane] + 1-acylglycerophosphoethanolamine (18:0) [endoplasmic reticulum membrane] + 0.080221 prot_P40345 [cytoplasm] → diglyceride (1-18:0, 2-16:1) [endoplasmic reticulum membrane] + phosphatidylethanolamine (1-18:0, 2-18:1) [endoplasmic reticulum membrane]. PE (1-18:0, 2-18:1) diacylglycerol (1-18:0, 2-16:1) acyltransferase, ER membrane (reversible) (No1), encoded by LRO1.
- diglyceride (1-18:0, 2-16:1) [endoplasmic reticulum membrane] + phosphatidylethanolamine (1-18:0, 2-18:1) [endoplasmic reticulum membrane] + 0.080221 prot_P40345 [cytoplasm] → triglyceride (1-18:0, 2-16:1, 3-18:1) [endoplasmic reticulum membrane] + 1-acylglycerophosphoethanolamine (18:0) [endoplasmic reticulum membrane]. PE (1-18:0, 2-18:1) diacylglycerol (1-18:0, 2-16:1) acyltransferase, ER membrane (No1), encoded by LRO1.
- triglyceride (1-18:0, 2-16:1, 3-18:1) [endoplasmic reticulum membrane] + 1-acylglycerophosphoethanolamine (18:1) [endoplasmic reticulum membrane] + 0.080221 prot_P40345 [cytoplasm] → diglyceride (1-18:0, 2-16:1) [endoplasmic reticulum membrane] + phosphatidylethanolamine (1-18:1, 2-18:1) [endoplasmic reticulum membrane]. PE (1-18:1, 2-18:1) diacylglycerol (1-18:0, 2-16:1) acyltransferase, ER membrane (reversible) (No1), encoded by LRO1.
- diglyceride (1-18:0, 2-16:1) [endoplasmic reticulum membrane] + phosphatidylethanolamine (1-18:1, 2-18:1) [endoplasmic reticulum membrane] + 0.080221 prot_P40345 [cytoplasm] → triglyceride (1-18:0, 2-16:1, 3-18:1) [endoplasmic reticulum membrane] + 1-acylglycerophosphoethanolamine (18:1) [endoplasmic reticulum membrane]. PE (1-18:1, 2-18:1) diacylglycerol (1-18:0, 2-16:1) acyltransferase, ER membrane (No1), encoded by LRO1.
- triglyceride (1-18:0, 2-16:1, 3-18:1) [endoplasmic reticulum membrane] + 1-acylglycerophosphocholine (16:0) [endoplasmic reticulum membrane] + 0.080221 prot_P40345 [cytoplasm] → diglyceride (1-18:0, 2-16:1) [endoplasmic reticulum membrane] + phosphatidylcholine (1-16:0, 2-18:1) [endoplasmic reticulum membrane]. PC (1-16:0, 2-18:1) diacylglycerol (1-18:0, 2-16:1) acyltransferase, ER membrane (reversible) (No1), encoded by LRO1.
- diglyceride (1-18:0, 2-16:1) [endoplasmic reticulum membrane] + phosphatidylcholine (1-16:0, 2-16:1) [endoplasmic reticulum membrane] + 0.080221 prot_P40345 [cytoplasm] → triglyceride (1-18:0, 2-16:1, 3-16:1) [endoplasmic reticulum membrane] + 1-acylglycerophosphocholine (16:0) [endoplasmic reticulum membrane]. PC (1-16:0, 2-16:1) diacylglycerol (1-18:0, 2-16:1) acyltransferase, ER membrane (No1), encoded by LRO1.
- triglyceride (1-18:0, 2-16:1, 3-16:1) [endoplasmic reticulum membrane] + 1-acylglycerophosphocholine (18:0) [endoplasmic reticulum membrane] + 0.080221 prot_P40345 [cytoplasm] → diglyceride (1-18:0, 2-16:1) [endoplasmic reticulum membrane] + phosphatidylcholine (1-18:0, 2-16:1) [endoplasmic reticulum membrane]. PC (1-18:0, 2-16:1) diacylglycerol (1-18:0, 2-16:1) acyltransferase, ER membrane (reversible) (No1), encoded by LRO1.
- diglyceride (1-18:0, 2-16:1) [endoplasmic reticulum membrane] + phosphatidylcholine (1-16:1, 2-16:1) [endoplasmic reticulum membrane] + 0.080221 prot_P40345 [cytoplasm] → triglyceride (1-18:0, 2-16:1, 3-16:1) [endoplasmic reticulum membrane] + 1-acylglycerophosphocholine (16:1) [endoplasmic reticulum membrane]. PC (1-16:1, 2-16:1) diacylglycerol (1-18:0, 2-16:1) acyltransferase, ER membrane (No1), encoded by LRO1.
- triglyceride (1-18:0, 2-16:1, 3-16:1) [endoplasmic reticulum membrane] + 1-acylglycerophosphocholine (18:1) [endoplasmic reticulum membrane] + 0.080221 prot_P40345 [cytoplasm] → diglyceride (1-18:0, 2-16:1) [endoplasmic reticulum membrane] + phosphatidylcholine (1-18:1, 2-16:1) [endoplasmic reticulum membrane]. PC (1-18:1, 2-16:1) diacylglycerol (1-18:0, 2-16:1) acyltransferase, ER membrane (reversible) (No1), encoded by LRO1.
- diglyceride (1-18:0, 2-16:1) [endoplasmic reticulum membrane] + phosphatidylcholine (1-18:0, 2-16:1) [endoplasmic reticulum membrane] + 0.080221 prot_P40345 [cytoplasm] → triglyceride (1-18:0, 2-16:1, 3-16:1) [endoplasmic reticulum membrane] + 1-acylglycerophosphocholine (18:0) [endoplasmic reticulum membrane]. PC (1-18:0, 2-16:1) diacylglycerol (1-18:0, 2-16:1) acyltransferase, ER membrane (No1), encoded by LRO1.
- triglyceride (1-18:0, 2-16:1, 3-18:1) [endoplasmic reticulum membrane] + 1-acylglycerophosphocholine (18:0) [endoplasmic reticulum membrane] + 0.080221 prot_P40345 [cytoplasm] → diglyceride (1-18:0, 2-16:1) [endoplasmic reticulum membrane] + phosphatidylcholine (1-18:0, 2-18:1) [endoplasmic reticulum membrane]. PC (1-18:0, 2-18:1) diacylglycerol (1-18:0, 2-16:1) acyltransferase, ER membrane (reversible) (No1), encoded by LRO1.
- diglyceride (1-18:0, 2-16:1) [endoplasmic reticulum membrane] + phosphatidylcholine (1-18:1, 2-16:1) [endoplasmic reticulum membrane] + 0.080221 prot_P40345 [cytoplasm] → triglyceride (1-18:0, 2-16:1, 3-16:1) [endoplasmic reticulum membrane] + 1-acylglycerophosphocholine (18:1) [endoplasmic reticulum membrane]. PC (1-18:1, 2-16:1) diacylglycerol (1-18:0, 2-16:1) acyltransferase, ER membrane (No1), encoded by LRO1.
- triglyceride (1-18:0, 2-16:1, 3-18:1) [endoplasmic reticulum membrane] + 1-acylglycerophosphocholine (18:1) [endoplasmic reticulum membrane] + 0.080221 prot_P40345 [cytoplasm] → diglyceride (1-18:0, 2-16:1) [endoplasmic reticulum membrane] + phosphatidylcholine (1-18:1, 2-18:1) [endoplasmic reticulum membrane]. PC (1-18:1, 2-18:1) diacylglycerol (1-18:0, 2-16:1) acyltransferase, ER membrane (reversible) (No1), encoded by LRO1.
- diglyceride (1-18:0, 2-16:1) [endoplasmic reticulum membrane] + phosphatidylcholine (1-16:0, 2-18:1) [endoplasmic reticulum membrane] + 0.080221 prot_P40345 [cytoplasm] → triglyceride (1-18:0, 2-16:1, 3-18:1) [endoplasmic reticulum membrane] + 1-acylglycerophosphocholine (16:0) [endoplasmic reticulum membrane]. PC (1-16:0, 2-18:1) diacylglycerol (1-18:0, 2-16:1) acyltransferase, ER membrane (No1), encoded by LRO1.
- triglyceride (1-18:0, 2-16:1, 3-18:1) [endoplasmic reticulum membrane] + 1-acylglycerophosphocholine (16:1) [endoplasmic reticulum membrane] + 0.080221 prot_P40345 [cytoplasm] → diglyceride (1-18:0, 2-16:1) [endoplasmic reticulum membrane] + phosphatidylcholine (1-16:1, 2-18:1) [endoplasmic reticulum membrane]. PC (1-16:1, 2-18:1) diacylglycerol (1-18:0, 2-16:1) acyltransferase, ER membrane (reversible) (No1), encoded by LRO1.
- diglyceride (1-18:0, 2-16:1) [endoplasmic reticulum membrane] + phosphatidylcholine (1-16:1, 2-18:1) [endoplasmic reticulum membrane] + 0.080221 prot_P40345 [cytoplasm] → triglyceride (1-18:0, 2-16:1, 3-18:1) [endoplasmic reticulum membrane] + 1-acylglycerophosphocholine (16:1) [endoplasmic reticulum membrane]. PC (1-16:1, 2-18:1) diacylglycerol (1-18:0, 2-16:1) acyltransferase, ER membrane (No1), encoded by LRO1.
- triglyceride (1-18:1, 2-16:1, 3-16:1) [endoplasmic reticulum membrane] + 1-acylglycerophosphocholine (16:1) [endoplasmic reticulum membrane] + 0.080221 prot_P40345 [cytoplasm] → diglyceride (1-18:1, 2-16:1) [endoplasmic reticulum membrane] + phosphatidylcholine (1-16:1, 2-16:1) [endoplasmic reticulum membrane]. PC (1-16:1, 2-16:1) diacylglycerol (1-18:1, 2-16:1) acyltransferase, ER membrane (reversible) (No1), encoded by LRO1.
- palmitoyl-CoA + diglyceride (1-18:1, 2-16:1) → pmet_r_2374 in the endoplasmic reticulum membrane. diacylglycerol acyltransferase (1-18:1, 2-16:1, 3-16:0), ER membrane (arm), encoded by ARE1 or ARE2 or DGA1.
- 2.69e-08 prot_P25628 [cytoplasm] + pmet_r_2374 [endoplasmic reticulum membrane] → CoA [endoplasmic reticulum membrane] + triglyceride (1-18:1, 2-16:1, 3-16:0) [endoplasmic reticulum membrane]. diacylglycerol acyltransferase (1-18:1, 2-16:1, 3-16:0), ER membrane (No1), encoded by ARE1.
- 2.69e-08 prot_P53629 [cytoplasm] + pmet_r_2374 [endoplasmic reticulum membrane] → CoA [endoplasmic reticulum membrane] + triglyceride (1-18:1, 2-16:1, 3-16:0) [endoplasmic reticulum membrane]. diacylglycerol acyltransferase (1-18:1, 2-16:1, 3-16:0), ER membrane (No2), encoded by ARE2.
- 0.00032051 prot_Q08650 [cytoplasm] + pmet_r_2374 [endoplasmic reticulum membrane] → CoA [endoplasmic reticulum membrane] + triglyceride (1-18:1, 2-16:1, 3-16:0) [endoplasmic reticulum membrane]. diacylglycerol acyltransferase (1-18:1, 2-16:1, 3-16:0), ER membrane (No3), encoded by DGA1.
- palmitoleoyl-CoA(4-) + diglyceride (1-18:1, 2-16:1) → pmet_r_2382 in the endoplasmic reticulum membrane. diacylglycerol acyltransferase (1-18:1, 2-16:1, 3-16:1), ER membrane (arm), encoded by ARE1 or ARE2 or DGA1.
- 2.69e-08 prot_P25628 [cytoplasm] + pmet_r_2382 [endoplasmic reticulum membrane] → CoA [endoplasmic reticulum membrane] + triglyceride (1-18:1, 2-16:1, 3-16:1) [endoplasmic reticulum membrane]. diacylglycerol acyltransferase (1-18:1, 2-16:1, 3-16:1), ER membrane (No1), encoded by ARE1.
- triglyceride (1-18:1, 2-16:1, 3-16:1) [endoplasmic reticulum membrane] + 1-acylglycerophosphoethanolamine (16:0) [endoplasmic reticulum membrane] + 0.080221 prot_P40345 [cytoplasm] → diglyceride (1-18:1, 2-16:1) [endoplasmic reticulum membrane] + phosphatidylethanolamine (1-16:0, 2-16:1) [endoplasmic reticulum membrane]. PE (1-16:0, 2-16:1) diacylglycerol (1-18:1, 2-16:1) acyltransferase, ER membrane (reversible) (No1), encoded by LRO1.
- stearoyl-CoA + diglyceride (1-18:1, 2-16:1) → pmet_r_2390 in the endoplasmic reticulum membrane. diacylglycerol acyltransferase (1-18:1, 2-16:1, 3-18:0), ER membrane (arm), encoded by ARE1 or ARE2 or DGA1.
- 2.69e-08 prot_P25628 [cytoplasm] + pmet_r_2390 [endoplasmic reticulum membrane] → CoA [endoplasmic reticulum membrane] + triglyceride (1-18:1, 2-16:1, 3-18:0) [endoplasmic reticulum membrane]. diacylglycerol acyltransferase (1-18:1, 2-16:1, 3-18:0), ER membrane (No1), encoded by ARE1.
- 2.69e-08 prot_P53629 [cytoplasm] + pmet_r_2390 [endoplasmic reticulum membrane] → CoA [endoplasmic reticulum membrane] + triglyceride (1-18:1, 2-16:1, 3-18:0) [endoplasmic reticulum membrane]. diacylglycerol acyltransferase (1-18:1, 2-16:1, 3-18:0), ER membrane (No2), encoded by ARE2.
- 0.00032051 prot_Q08650 [cytoplasm] + pmet_r_2390 [endoplasmic reticulum membrane] → CoA [endoplasmic reticulum membrane] + triglyceride (1-18:1, 2-16:1, 3-18:0) [endoplasmic reticulum membrane]. diacylglycerol acyltransferase (1-18:1, 2-16:1, 3-18:0), ER membrane (No3), encoded by DGA1.
- oleoyl-CoA + diglyceride (1-18:1, 2-16:1) → pmet_r_2398 in the endoplasmic reticulum membrane. diacylglycerol acyltransferase (1-18:1, 2-16:1, 3-18:1), ER membrane (arm), encoded by ARE1 or ARE2 or DGA1.
- 2.69e-08 prot_P25628 [cytoplasm] + pmet_r_2398 [endoplasmic reticulum membrane] → CoA [endoplasmic reticulum membrane] + triglyceride (1-18:1, 2-16:1, 3-18:1) [endoplasmic reticulum membrane]. diacylglycerol acyltransferase (1-18:1, 2-16:1, 3-18:1), ER membrane (No1), encoded by ARE1.
- triglyceride (1-18:1, 2-16:1, 3-18:1) [endoplasmic reticulum membrane] + 1-acylglycerophosphoethanolamine (16:0) [endoplasmic reticulum membrane] + 0.080221 prot_P40345 [cytoplasm] → diglyceride (1-18:1, 2-16:1) [endoplasmic reticulum membrane] + phosphatidylethanolamine (1-16:0, 2-18:1) [endoplasmic reticulum membrane]. PE (1-16:0, 2-18:1) diacylglycerol (1-18:1, 2-16:1) acyltransferase, ER membrane (reversible) (No1), encoded by LRO1.
- diglyceride (1-18:1, 2-16:1) [endoplasmic reticulum membrane] + phosphatidylethanolamine (1-16:0, 2-16:1) [endoplasmic reticulum membrane] + 0.080221 prot_P40345 [cytoplasm] → triglyceride (1-18:1, 2-16:1, 3-16:1) [endoplasmic reticulum membrane] + 1-acylglycerophosphoethanolamine (16:0) [endoplasmic reticulum membrane]. PE (1-16:0, 2-16:1) diacylglycerol (1-18:1, 2-16:1) acyltransferase, ER membrane (No1), encoded by LRO1.
- triglyceride (1-18:1, 2-16:1, 3-16:1) [endoplasmic reticulum membrane] + 1-acylglycerophosphoethanolamine (16:1) [endoplasmic reticulum membrane] + 0.080221 prot_P40345 [cytoplasm] → diglyceride (1-18:1, 2-16:1) [endoplasmic reticulum membrane] + phosphatidylethanolamine (1-16:1, 2-16:1) [endoplasmic reticulum membrane]. PE (1-16:1, 2-16:1) diacylglycerol (1-18:1, 2-16:1) acyltransferase, ER membrane (reversible) (No1), encoded by LRO1.
- diglyceride (1-18:1, 2-16:1) [endoplasmic reticulum membrane] + phosphatidylethanolamine (1-16:1, 2-16:1) [endoplasmic reticulum membrane] + 0.080221 prot_P40345 [cytoplasm] → triglyceride (1-18:1, 2-16:1, 3-16:1) [endoplasmic reticulum membrane] + 1-acylglycerophosphoethanolamine (16:1) [endoplasmic reticulum membrane]. PE (1-16:1, 2-16:1) diacylglycerol (1-18:1, 2-16:1) acyltransferase, ER membrane (No1), encoded by LRO1.
- triglyceride (1-18:1, 2-16:1, 3-16:1) [endoplasmic reticulum membrane] + 1-acylglycerophosphoethanolamine (18:0) [endoplasmic reticulum membrane] + 0.080221 prot_P40345 [cytoplasm] → diglyceride (1-18:1, 2-16:1) [endoplasmic reticulum membrane] + phosphatidylethanolamine (1-18:0, 2-16:1) [endoplasmic reticulum membrane]. PE (1-18:0, 2-16:1) diacylglycerol (1-18:1, 2-16:1) acyltransferase, ER membrane (reversible) (No1), encoded by LRO1.
- diglyceride (1-18:1, 2-16:1) [endoplasmic reticulum membrane] + phosphatidylethanolamine (1-18:0, 2-16:1) [endoplasmic reticulum membrane] + 0.080221 prot_P40345 [cytoplasm] → triglyceride (1-18:1, 2-16:1, 3-16:1) [endoplasmic reticulum membrane] + 1-acylglycerophosphoethanolamine (18:0) [endoplasmic reticulum membrane]. PE (1-18:0, 2-16:1) diacylglycerol (1-18:1, 2-16:1) acyltransferase, ER membrane (No1), encoded by LRO1.
- triglyceride (1-18:1, 2-16:1, 3-16:1) [endoplasmic reticulum membrane] + 1-acylglycerophosphoethanolamine (18:1) [endoplasmic reticulum membrane] + 0.080221 prot_P40345 [cytoplasm] → diglyceride (1-18:1, 2-16:1) [endoplasmic reticulum membrane] + phosphatidylethanolamine (1-18:1, 2-16:1) [endoplasmic reticulum membrane]. PE (1-18:1, 2-16:1) diacylglycerol (1-18:1, 2-16:1) acyltransferase, ER membrane (reversible) (No1), encoded by LRO1.
- diglyceride (1-18:1, 2-16:1) [endoplasmic reticulum membrane] + phosphatidylethanolamine (1-18:1, 2-16:1) [endoplasmic reticulum membrane] + 0.080221 prot_P40345 [cytoplasm] → triglyceride (1-18:1, 2-16:1, 3-16:1) [endoplasmic reticulum membrane] + 1-acylglycerophosphoethanolamine (18:1) [endoplasmic reticulum membrane]. PE (1-18:1, 2-16:1) diacylglycerol (1-18:1, 2-16:1) acyltransferase, ER membrane (No1), encoded by LRO1.
- triglyceride (1-18:1, 2-16:1, 3-16:1) [endoplasmic reticulum membrane] + 1-acylglycerophosphocholine (16:0) [endoplasmic reticulum membrane] + 0.080221 prot_P40345 [cytoplasm] → diglyceride (1-18:1, 2-16:1) [endoplasmic reticulum membrane] + phosphatidylcholine (1-16:0, 2-16:1) [endoplasmic reticulum membrane]. PC (1-16:0, 2-16:1) diacylglycerol (1-18:1, 2-16:1) acyltransferase, ER membrane (reversible) (No1), encoded by LRO1.
- diglyceride (1-18:1, 2-16:1) [endoplasmic reticulum membrane] + phosphatidylethanolamine (1-16:0, 2-18:1) [endoplasmic reticulum membrane] + 0.080221 prot_P40345 [cytoplasm] → triglyceride (1-18:1, 2-16:1, 3-18:1) [endoplasmic reticulum membrane] + 1-acylglycerophosphoethanolamine (16:0) [endoplasmic reticulum membrane]. PE (1-16:0, 2-18:1) diacylglycerol (1-18:1, 2-16:1) acyltransferase, ER membrane (No1), encoded by LRO1.
- triglyceride (1-18:1, 2-16:1, 3-18:1) [endoplasmic reticulum membrane] + 1-acylglycerophosphoethanolamine (16:1) [endoplasmic reticulum membrane] + 0.080221 prot_P40345 [cytoplasm] → diglyceride (1-18:1, 2-16:1) [endoplasmic reticulum membrane] + phosphatidylethanolamine (1-16:1, 2-18:1) [endoplasmic reticulum membrane]. PE (1-16:1, 2-18:1) diacylglycerol (1-18:1, 2-16:1) acyltransferase, ER membrane (reversible) (No1), encoded by LRO1.
- diglyceride (1-18:1, 2-16:1) [endoplasmic reticulum membrane] + phosphatidylethanolamine (1-16:1, 2-18:1) [endoplasmic reticulum membrane] + 0.080221 prot_P40345 [cytoplasm] → triglyceride (1-18:1, 2-16:1, 3-18:1) [endoplasmic reticulum membrane] + 1-acylglycerophosphoethanolamine (16:1) [endoplasmic reticulum membrane]. PE (1-16:1, 2-18:1) diacylglycerol (1-18:1, 2-16:1) acyltransferase, ER membrane (No1), encoded by LRO1.
- triglyceride (1-18:1, 2-16:1, 3-18:1) [endoplasmic reticulum membrane] + 1-acylglycerophosphoethanolamine (18:0) [endoplasmic reticulum membrane] + 0.080221 prot_P40345 [cytoplasm] → diglyceride (1-18:1, 2-16:1) [endoplasmic reticulum membrane] + phosphatidylethanolamine (1-18:0, 2-18:1) [endoplasmic reticulum membrane]. PE (1-18:0, 2-18:1) diacylglycerol (1-18:1, 2-16:1) acyltransferase, ER membrane (reversible) (No1), encoded by LRO1.
- diglyceride (1-18:1, 2-16:1) [endoplasmic reticulum membrane] + phosphatidylethanolamine (1-18:0, 2-18:1) [endoplasmic reticulum membrane] + 0.080221 prot_P40345 [cytoplasm] → triglyceride (1-18:1, 2-16:1, 3-18:1) [endoplasmic reticulum membrane] + 1-acylglycerophosphoethanolamine (18:0) [endoplasmic reticulum membrane]. PE (1-18:0, 2-18:1) diacylglycerol (1-18:1, 2-16:1) acyltransferase, ER membrane (No1), encoded by LRO1.
- triglyceride (1-18:1, 2-16:1, 3-18:1) [endoplasmic reticulum membrane] + 1-acylglycerophosphoethanolamine (18:1) [endoplasmic reticulum membrane] + 0.080221 prot_P40345 [cytoplasm] → diglyceride (1-18:1, 2-16:1) [endoplasmic reticulum membrane] + phosphatidylethanolamine (1-18:1, 2-18:1) [endoplasmic reticulum membrane]. PE (1-18:1, 2-18:1) diacylglycerol (1-18:1, 2-16:1) acyltransferase, ER membrane (reversible) (No1), encoded by LRO1.
- diglyceride (1-18:1, 2-16:1) [endoplasmic reticulum membrane] + phosphatidylethanolamine (1-18:1, 2-18:1) [endoplasmic reticulum membrane] + 0.080221 prot_P40345 [cytoplasm] → triglyceride (1-18:1, 2-16:1, 3-18:1) [endoplasmic reticulum membrane] + 1-acylglycerophosphoethanolamine (18:1) [endoplasmic reticulum membrane]. PE (1-18:1, 2-18:1) diacylglycerol (1-18:1, 2-16:1) acyltransferase, ER membrane (No1), encoded by LRO1.
- triglyceride (1-18:1, 2-16:1, 3-18:1) [endoplasmic reticulum membrane] + 1-acylglycerophosphocholine (16:0) [endoplasmic reticulum membrane] + 0.080221 prot_P40345 [cytoplasm] → diglyceride (1-18:1, 2-16:1) [endoplasmic reticulum membrane] + phosphatidylcholine (1-16:0, 2-18:1) [endoplasmic reticulum membrane]. PC (1-16:0, 2-18:1) diacylglycerol (1-18:1, 2-16:1) acyltransferase, ER membrane (reversible) (No1), encoded by LRO1.
- diglyceride (1-18:1, 2-16:1) [endoplasmic reticulum membrane] + phosphatidylcholine (1-16:0, 2-16:1) [endoplasmic reticulum membrane] + 0.080221 prot_P40345 [cytoplasm] → triglyceride (1-18:1, 2-16:1, 3-16:1) [endoplasmic reticulum membrane] + 1-acylglycerophosphocholine (16:0) [endoplasmic reticulum membrane]. PC (1-16:0, 2-16:1) diacylglycerol (1-18:1, 2-16:1) acyltransferase, ER membrane (No1), encoded by LRO1.
- triglyceride (1-18:1, 2-16:1, 3-16:1) [endoplasmic reticulum membrane] + 1-acylglycerophosphocholine (18:0) [endoplasmic reticulum membrane] + 0.080221 prot_P40345 [cytoplasm] → diglyceride (1-18:1, 2-16:1) [endoplasmic reticulum membrane] + phosphatidylcholine (1-18:0, 2-16:1) [endoplasmic reticulum membrane]. PC (1-18:0, 2-16:1) diacylglycerol (1-18:1, 2-16:1) acyltransferase, ER membrane (reversible) (No1), encoded by LRO1.

Subsystem: Glycerolipid metabolism